# Protein biosynthesis > ribosome biogenesis > large ribosomal subunit (LSU) > LSU proteome > component RPL5

Organism: Zoysia japonica ssp. nagirizaki
Source: MapMan bin assignment (PLAZA 5.0)

Genes assigned to this bin (2):
- Zjn_sc00009.1.g03810.1.am.mkhc
- Zjn_sc00034.1.g04450.1.sm.mkhc

Identifier: 17.1.2.1.3
Parent bin: Protein biosynthesis > ribosome biogenesis > large ribosomal subunit (LSU) > LSU proteome
